Transport, extracellular in Bifidobacterium longum BG7 (part 1 of 2)
Subsystem of AGORA2 Bifidobacterium longum BG7, a genome-scale metabolic model of Bifidobacterium longum BG7, version 2.01. It holds 147 reactions and 70 genes.

- (S)-propane-1,2-diol [extracellular space] ⇌ (S)-propane-1,2-diol [cytosol]. S-Propane-1,2-diol facilitated transport, no gene assigned.
- 4-Aminobenzoate [extracellular space] + H+ [extracellular space] → 4-Aminobenzoate [cytosol] + H+ [cytosol]. 4-aminobenzoic acid transport via proton symport, no gene assigned.
- 4-Aminobutanoate [extracellular space] + H+ [extracellular space] ⇌ 4-Aminobutanoate [cytosol] + H+ [cytosol]. Transport of 4-Aminobutyrate  via Proton Symport, Reversible, no gene assigned. MetaNetX MNXR94994.
- Acetaldehyde [extracellular space] ⇌ Acetaldehyde [cytosol]. Acetaldehyde Reversible Transport, no gene assigned. MetaNetX MNXR95212.
- N-acetyl-D-glucosamine [extracellular space] + Phosphoenolpyruvate [cytosol] → N-acetyl-D-glucosamine 6-phosphate(2-) [cytosol] + Pyruvate [cytosol]. N-Acetyl-D-glucosamine transport via PEP:Pyr PTS (EC 2.7.1.69), encoded by unknown gene and Bifidobacterium_longum_BG7__.RAST.CDS.232 and unknown gene and Bifidobacterium_longum_BG7__.RAST.CDS.231. MetaNetX MNXR81468.
- Acetate [extracellular space] ⇌ Acetate [cytosol]. acetate transporter, no gene assigned.
- L-alanyl-L-aspartate [extracellular space] + ATP [cytosol] + H2O [cytosol] → ADP [cytosol] + L-alanyl-L-aspartate [cytosol] + H+ [cytosol] + phosphate [cytosol]. L-alanyl-L-aspartate transport via ABC system, encoded by Bifidobacterium_longum_BG7__.RAST.CDS.558 or Bifidobacterium_longum_BG7__.RAST.CDS.1340 or (Bifidobacterium_longum_BG7__.RAST.CDS.577 or Bifidobacterium_longum_BG7__.RAST.CDS.1296 or Bifidobacterium_longum_BG7__.RAST.CDS.914). MetaNetX MNXR66728.
- L-alanyl-L-glutamine [extracellular space] + ATP [cytosol] + H2O [cytosol] → ADP [cytosol] + L-alanyl-L-glutamine [cytosol] + H+ [cytosol] + phosphate [cytosol]. L-alanyl-L-glutamine transport via ABC system, encoded by Bifidobacterium_longum_BG7__.RAST.CDS.558 or Bifidobacterium_longum_BG7__.RAST.CDS.1340 or (Bifidobacterium_longum_BG7__.RAST.CDS.577 or Bifidobacterium_longum_BG7__.RAST.CDS.1296 or Bifidobacterium_longum_BG7__.RAST.CDS.914). MetaNetX MNXR66733.
- L-alanyl-L-glutamate [extracellular space] + ATP [cytosol] + H2O [cytosol] → ADP [cytosol] + L-alanyl-L-glutamate [cytosol] + H+ [cytosol] + phosphate [cytosol]. L-alanyl-L-glutamate transport via ABC system, encoded by Bifidobacterium_longum_BG7__.RAST.CDS.558 or Bifidobacterium_longum_BG7__.RAST.CDS.1340 or (Bifidobacterium_longum_BG7__.RAST.CDS.914 or Bifidobacterium_longum_BG7__.RAST.CDS.577 or Bifidobacterium_longum_BG7__.RAST.CDS.1296). MetaNetX MNXR27782.
- L-alanylglycine [extracellular space] + ATP [cytosol] + H2O [cytosol] → ADP [cytosol] + L-alanylglycine [cytosol] + H+ [cytosol] + phosphate [cytosol]. L-alanylglycine transport via ABC system, encoded by Bifidobacterium_longum_BG7__.RAST.CDS.558 or Bifidobacterium_longum_BG7__.RAST.CDS.1340 or (Bifidobacterium_longum_BG7__.RAST.CDS.914 or Bifidobacterium_longum_BG7__.RAST.CDS.577 or Bifidobacterium_longum_BG7__.RAST.CDS.1296). MetaNetX MNXR66734.
- L-alanyl-L-histidine [extracellular space] + ATP [cytosol] + H2O [cytosol] → ADP [cytosol] + L-alanyl-L-histidine [cytosol] + H+ [cytosol] + phosphate [cytosol]. L-alanyl-L-histidine transport via ABC system, encoded by Bifidobacterium_longum_BG7__.RAST.CDS.558 or Bifidobacterium_longum_BG7__.RAST.CDS.1340 or (Bifidobacterium_longum_BG7__.RAST.CDS.914 or Bifidobacterium_longum_BG7__.RAST.CDS.1296 or Bifidobacterium_longum_BG7__.RAST.CDS.577). MetaNetX MNXR66735.
- L-alanyl-L-leucine [extracellular space] + ATP [cytosol] + H2O [cytosol] → ADP [cytosol] + L-alanyl-L-leucine [cytosol] + H+ [cytosol] + phosphate [cytosol]. L-alanyl-L-leucine transport via ABC system, encoded by Bifidobacterium_longum_BG7__.RAST.CDS.558 or Bifidobacterium_longum_BG7__.RAST.CDS.1340 or (Bifidobacterium_longum_BG7__.RAST.CDS.914 or Bifidobacterium_longum_BG7__.RAST.CDS.1296 or Bifidobacterium_longum_BG7__.RAST.CDS.577). MetaNetX MNXR66736.
- L-alanyl-L-threonine [extracellular space] + ATP [cytosol] + H2O [cytosol] → ADP [cytosol] + L-alanyl-L-threonine [cytosol] + H+ [cytosol] + phosphate [cytosol]. L-alanyl-L-threonine transport via ABC system, encoded by Bifidobacterium_longum_BG7__.RAST.CDS.558 or Bifidobacterium_longum_BG7__.RAST.CDS.1340 or (Bifidobacterium_longum_BG7__.RAST.CDS.914 or Bifidobacterium_longum_BG7__.RAST.CDS.577 or Bifidobacterium_longum_BG7__.RAST.CDS.1296). MetaNetX MNXR79909.
- Arbutin [extracellular space] + Phosphoenolpyruvate [cytosol] → Arbutin 6-phosphate [cytosol] + Pyruvate [cytosol]. arbutin transport via PEP:Pyr PTS, encoded by Bifidobacterium_longum_BG7__.RAST.CDS.1773 and Bifidobacterium_longum_BG7__.RAST.CDS.231 and Bifidobacterium_longum_BG7__.RAST.CDS.232 and Bifidobacterium_longum_BG7__.RAST.CDS.1773 and Bifidobacterium_longum_BG7__.RAST.CDS.1773. MetaNetX MNXR27756.
- L-arabinose [extracellular space] + ATP [cytosol] + H2O [cytosol] → ADP [cytosol] + L-arabinose [cytosol] + H+ [cytosol] + phosphate [cytosol]. L-arabinose transport via ABC system (EC 3.6.3.17), encoded by (Bifidobacterium_longum_BG7__.RAST.CDS.2022 and (Bifidobacterium_longum_BG7__.RAST.CDS.2009 or Bifidobacterium_longum_BG7__.RAST.CDS.1630 or Bifidobacterium_longum_BG7__.RAST.CDS.2024) and (Bifidobacterium_longum_BG7__.RAST.CDS.2023 or Bifidobacterium_longum_BG7__.RAST.CDS.1696)) or Bifidobacterium_longum_BG7__.RAST.CDS.1711 or Bifidobacterium_longum_BG7__.RAST.CDS.1710 or Bifidobacterium_longum_BG7__.RAST.CDS.1709. MetaNetX MNXR774.
- L-arabinose [extracellular space] + H+ [extracellular space] ⇌ L-arabinose [cytosol] + H+ [cytosol]. L-arabinose transport via proton symport, encoded by Bifidobacterium_longum_BG7__.RAST.CDS.423 or Bifidobacterium_longum_BG7__.RAST.CDS.421. MetaNetX MNXR775.
- L-arginine [extracellular space] + H+ [extracellular space] → L-arginine [cytosol] + H+ [cytosol]. L arginine transport in via proton symport, encoded by Bifidobacterium_longum_BG7__.RAST.CDS.1001 or Bifidobacterium_longum_BG7__.RAST.CDS.1000. MetaNetX MNXR786.
- Cholate [extracellular space] + H+ [extracellular space] ⇌ Cholate [cytosol] + H+ [cytosol]. Bile acid transport, cholate, no gene assigned.
- chenodeoxycholate [extracellular space] + H+ [extracellular space] ⇌ chenodeoxycholate [cytosol] + H+ [cytosol]. Bile acid transport, chenodeoxycholate, no gene assigned.
- Biotin [extracellular space] ⇌ Biotin [cytosol]. Biotin uptake via permease (reversible), no gene assigned.
- ATP [cytosol] + Biotin [extracellular space] + H2O [cytosol] → ADP [cytosol] + Biotin [cytosol] + H+ [cytosol] + phosphate [cytosol]. Biotin transport via ABC system, encoded by Bifidobacterium_longum_BG7__.RAST.CDS.1879. MetaNetX MNXR27598.
- n-butylamine [extracellular space] + H+ [extracellular space] ⇌ n-butylamine [cytosol] + H+ [cytosol]. n-butylamine transport in via proton symport, no gene assigned.
- calcium(2+) [extracellular space] + H+ [cytosol] → calcium(2+) [cytosol] + H+ [extracellular space]. Calcium transport via proton antiport, irreversible, no gene assigned. MetaNetX MNXR1036.
- Cob(I)alamin [cytosol] → Cob(I)alamin [extracellular space]. Cobalamin secretion, no gene assigned.
- ATP [cytosol] + Cadmium [cytosol] + H2O [cytosol] → ADP [cytosol] + Cadmium [extracellular space] + H+ [cytosol] + phosphate [cytosol]. cadmium transport out via ABC system (EC 3.6.3.3, 3.6.3.46), encoded by Bifidobacterium_longum_BG7__.RAST.CDS.690 or Bifidobacterium_longum_BG7__.RAST.CDS.234. MetaNetX MNXR19981.
- Cadmium [cytosol] + H+ [extracellular space] + potassium [extracellular space] ⇌ Cadmium [extracellular space] + H+ [cytosol] + potassium [cytosol]. cadmium transport out via antiport, reversible, encoded by Bifidobacterium_longum_BG7__.RAST.CDS.1384. MetaNetX MNXR79902.
- potassium [extracellular space] ⇌ potassium [cytosol]. potassium transport via uniport reversible (facilitated diffusion), no gene assigned. MetaNetX MNXR3189.
- H+ [extracellular space] + potassium [cytosol] → H+ [cytosol] + potassium [extracellular space]. potassium proton antiporter irreversible, encoded by Bifidobacterium_longum_BG7__.RAST.CDS.682 or Bifidobacterium_longum_BG7__.RAST.CDS.681.
- H+ [extracellular space] + potassium [extracellular space] + Zinc [cytosol] ⇌ H+ [cytosol] + potassium [cytosol] + Zinc [extracellular space]. Zinc transport out via antiport, encoded by Bifidobacterium_longum_BG7__.RAST.CDS.1384. MetaNetX MNXR27629.
- ATP [cytosol] + H2O [cytosol] + Zinc [extracellular space] → ADP [cytosol] + H+ [cytosol] + phosphate [cytosol] + Zinc [cytosol]. zinc transport via ABC system (EC 3.6.3.5), encoded by (Bifidobacterium_longum_BG7__.RAST.CDS.592 or Bifidobacterium_longum_BG7__.RAST.CDS.729) and Bifidobacterium_longum_BG7__.RAST.CDS.727 and Bifidobacterium_longum_BG7__.RAST.CDS.728. MetaNetX MNXR5385.
- ATP [cytosol] + L-cysteinylglycine [extracellular space] + H2O [cytosol] → ADP [cytosol] + L-cysteinylglycine [cytosol] + H+ [cytosol] + phosphate [cytosol]. L-cysteinylglycine transport via ABC system, encoded by Bifidobacterium_longum_BG7__.RAST.CDS.558 or Bifidobacterium_longum_BG7__.RAST.CDS.1340 or (Bifidobacterium_longum_BG7__.RAST.CDS.914 or Bifidobacterium_longum_BG7__.RAST.CDS.1296 or Bifidobacterium_longum_BG7__.RAST.CDS.577). MetaNetX MNXR1130.
- CO2 [extracellular space] ⇌ CO2 [cytosol]. CO2 Transporter via Diffusion, no gene assigned. MetaNetX MNXR96810.
- Co2+ [cytosol] ⇌ Co2+ [extracellular space]. cobalt transport in/out via permease (no H+), encoded by Bifidobacterium_longum_BG7__.RAST.CDS.1171. MetaNetX MNXR82021.
- L-cysteine [extracellular space] + H+ [extracellular space] ⇌ L-cysteine [cytosol] + H+ [cytosol]. L-cysteine reversible transport via proton symport, no gene assigned.
- meso-2,6-Diaminoheptanedioate [extracellular space] + ATP [cytosol] + H2O [cytosol] → meso-2,6-Diaminoheptanedioate [cytosol] + ADP [cytosol] + H+ [cytosol] + phosphate [cytosol]. M-diaminopimelic acid ABC transport, no gene assigned. MetaNetX MNXR1433.
- deoxycholic acid [cytosol] + H+ [cytosol] ⇌ deoxycholic acid [extracellular space] + H+ [extracellular space]. Deoxycholate exporter, no gene assigned.
- ATP [cytosol] + Dextrin [extracellular space] + H2O [cytosol] → ADP [cytosol] + Dextrin [cytosol] + H+ [cytosol] + phosphate [cytosol]. Dextrin uptake via ABC transporter, no gene assigned.
- Dimethylamine [extracellular space] + H+ [extracellular space] ⇌ Dimethylamine [cytosol] + H+ [cytosol]. Dimethylamine transport via proton symport, reversible, no gene assigned.
- ATP [cytosol] + 2-deoxy-D-ribose [extracellular space] + H2O [cytosol] → ADP [cytosol] + 2-deoxy-D-ribose [cytosol] + H+ [cytosol] + phosphate [cytosol]. Deoxyribose transport via ABC system, encoded by unknown genes and Bifidobacterium_longum_BG7__.RAST.CDS.1507 and unknown gene. MetaNetX MNXR53371.
- Ethanol [extracellular space] + H+ [extracellular space] ⇌ Ethanol [cytosol] + H+ [cytosol]. ethanol reversible transport via proton symport, no gene assigned.
- ATP [cytosol] + Fe2+ [extracellular space] + H2O [cytosol] → ADP [cytosol] + Fe2+ [cytosol] + H+ [cytosol] + phosphate [cytosol]. iron (II) transport via ABC system, no gene assigned. MetaNetX MNXR2211.
- ATP [cytosol] + Fe3+ [extracellular space] + H2O [cytosol] → ADP [cytosol] + Fe3+ [cytosol] + H+ [cytosol] + phosphate [cytosol]. iron (III) transport via ABC system (EC 3.6.3.30), no gene assigned. MetaNetX MNXR2227.
- Folate [cytosol] → Folate [extracellular space]. Folate secretion, no gene assigned.
- Formate [extracellular space] ⇌ Formate [cytosol]. formate transport via diffusion, no gene assigned.
- D-Fructose [extracellular space] + Phosphoenolpyruvate [cytosol] → D-Fructose 1-phosphate [cytosol] + Pyruvate [cytosol]. D-fructose transport via PEP:Pyr PTS, encoded by unknown genes and Bifidobacterium_longum_BG7__.RAST.CDS.232 and unknown gene and Bifidobacterium_longum_BG7__.RAST.CDS.231. MetaNetX MNXR82881.
- D-Fructose [extracellular space] ⇌ D-Fructose [cytosol]. Transport of D-Fructose via Uniport, no gene assigned. MetaNetX MNXR99663.
- Fumarate [extracellular space] + H+ [extracellular space] → Fumarate [cytosol] + H+ [cytosol]. fumarate irreversible transport via symport, no gene assigned.
- D-Galactosamine [extracellular space] + H+ [extracellular space] ⇌ D-Galactosamine [cytosol] + H+ [cytosol]. galactosamine transport (proton symport), no gene assigned.
- galactitol [extracellular space] + Phosphoenolpyruvate [cytosol] → Galactitol 1-phosphate [cytosol] + Pyruvate [cytosol]. Galactitol transport via PEP:Pyr PTS, encoded by unknown gene and Bifidobacterium_longum_BG7__.RAST.CDS.232 and Bifidobacterium_longum_BG7__.RAST.CDS.231 and unknown genes. MetaNetX MNXR2532.
- ATP [cytosol] + D-Galactose [extracellular space] + H2O [cytosol] → ADP [cytosol] + D-Galactose [cytosol] + H+ [cytosol] + phosphate [cytosol]. D-galactose transport via ABC system (EC 3.6.3.17), no gene assigned. MetaNetX MNXR50923.
- D-Galactose [extracellular space] + 2 H+ [extracellular space] ⇌ D-Galactose [cytosol] + 2 H+ [cytosol]. D-Galactose Transport via Proton Symport, encoded by Bifidobacterium_longum_BG7__.RAST.CDS.423 or Bifidobacterium_longum_BG7__.RAST.CDS.421. MetaNetX MNXR100027.
- D-Glucosamine [extracellular space] + Phosphoenolpyruvate [cytosol] → D-Glucosamine 6-phosphate [cytosol] + Pyruvate [cytosol]. D-glucosamine transport via PEP:Pyr PTS, encoded by Bifidobacterium_longum_BG7__.RAST.CDS.232 and Bifidobacterium_longum_BG7__.RAST.CDS.231. MetaNetX MNXR2545.
- D-glucuronate [extracellular space] + H+ [extracellular space] ⇌ D-glucuronate [cytosol] + H+ [cytosol]. glucuronate transport in via proton symport, no gene assigned. MetaNetX MNXR2684.
- ATP [cytosol] + D-glucose [extracellular space] + H2O [cytosol] → ADP [cytosol] + D-glucose [cytosol] + H+ [cytosol] + phosphate [cytosol]. D-glucose transport via ABC system (EC 3.6.3.17), encoded by (Bifidobacterium_longum_BG7__.RAST.CDS.2023 or Bifidobacterium_longum_BG7__.RAST.CDS.1696) and (Bifidobacterium_longum_BG7__.RAST.CDS.2024 or Bifidobacterium_longum_BG7__.RAST.CDS.2009 or Bifidobacterium_longum_BG7__.RAST.CDS.1630) and Bifidobacterium_longum_BG7__.RAST.CDS.2022. MetaNetX MNXR93922.
- D-glucose [extracellular space] + Phosphoenolpyruvate [cytosol] → D-Glucose 6-phosphate [cytosol] + Pyruvate [cytosol]. D-glucose transport via PEP:Pyr PTS, encoded by unknown genes and Bifidobacterium_longum_BG7__.RAST.CDS.232 and unknown gene and Bifidobacterium_longum_BG7__.RAST.CDS.231. MetaNetX MNXR93928.
- ATP [cytosol] + Glycyl-L-asparagine [extracellular space] + H2O [cytosol] → ADP [cytosol] + Glycyl-L-asparagine [cytosol] + H+ [cytosol] + phosphate [cytosol]. Glycyl-L-asparagine transport via ABC system, encoded by Bifidobacterium_longum_BG7__.RAST.CDS.558 or Bifidobacterium_longum_BG7__.RAST.CDS.1340 or (Bifidobacterium_longum_BG7__.RAST.CDS.1296 or Bifidobacterium_longum_BG7__.RAST.CDS.577 or Bifidobacterium_longum_BG7__.RAST.CDS.914). MetaNetX MNXR66738.
- ATP [cytosol] + Glycyl-L-aspartate [extracellular space] + H2O [cytosol] → ADP [cytosol] + Glycyl-L-aspartate [cytosol] + H+ [cytosol] + phosphate [cytosol]. Glycyl-L-aspartate transport via ABC system, encoded by Bifidobacterium_longum_BG7__.RAST.CDS.558 or Bifidobacterium_longum_BG7__.RAST.CDS.1340 or (Bifidobacterium_longum_BG7__.RAST.CDS.1296 or Bifidobacterium_longum_BG7__.RAST.CDS.577 or Bifidobacterium_longum_BG7__.RAST.CDS.914). MetaNetX MNXR66732.
- ATP [cytosol] + Gly-Cys [extracellular space] + H2O [cytosol] → ADP [cytosol] + Gly-Cys [cytosol] + H+ [cytosol] + phosphate [cytosol]. Gly-Cys ABC transporter, encoded by Bifidobacterium_longum_BG7__.RAST.CDS.558 or Bifidobacterium_longum_BG7__.RAST.CDS.1340 or (Bifidobacterium_longum_BG7__.RAST.CDS.914 or Bifidobacterium_longum_BG7__.RAST.CDS.1296 or Bifidobacterium_longum_BG7__.RAST.CDS.577). MetaNetX MNXR29608.
- Glycerol [cytosol] ⇌ Glycerol [extracellular space]. Glycerol Transport via Channel, encoded by Bifidobacterium_longum_BG7__.RAST.CDS.233. MetaNetX MNXR100343.
- ATP [cytosol] + Glycyl-L-glutamine [extracellular space] + H2O [cytosol] → ADP [cytosol] + Glycyl-L-glutamine [cytosol] + H+ [cytosol] + phosphate [cytosol]. Glycyl-L-glutamine transport via ABC system, encoded by Bifidobacterium_longum_BG7__.RAST.CDS.558 or Bifidobacterium_longum_BG7__.RAST.CDS.1340 or (Bifidobacterium_longum_BG7__.RAST.CDS.914 or Bifidobacterium_longum_BG7__.RAST.CDS.1296 or Bifidobacterium_longum_BG7__.RAST.CDS.577). MetaNetX MNXR66739.
- ATP [cytosol] + Glycyl-L-glutamate [extracellular space] + H2O [cytosol] → ADP [cytosol] + Glycyl-L-glutamate [cytosol] + H+ [cytosol] + phosphate [cytosol]. Glycyl-L-glutamate transport via ABC system, encoded by Bifidobacterium_longum_BG7__.RAST.CDS.558 or Bifidobacterium_longum_BG7__.RAST.CDS.1340 or (Bifidobacterium_longum_BG7__.RAST.CDS.914 or Bifidobacterium_longum_BG7__.RAST.CDS.1296 or Bifidobacterium_longum_BG7__.RAST.CDS.577). MetaNetX MNXR66729.
- Glycylleucine [extracellular space] + H+ [extracellular space] → Glycylleucine [cytosol] + H+ [cytosol]. Transport of Glycylleucine by the Apical Pept1 Amino Acid Transporters, encoded by Bifidobacterium_longum_BG7__.RAST.CDS.558 or Bifidobacterium_longum_BG7__.RAST.CDS.1340 or (Bifidobacterium_longum_BG7__.RAST.CDS.577 or Bifidobacterium_longum_BG7__.RAST.CDS.1296 or Bifidobacterium_longum_BG7__.RAST.CDS.914). MetaNetX MNXR100350.
- ATP [cytosol] + Glycyl-L-methionine [extracellular space] + H2O [cytosol] → ADP [cytosol] + Glycyl-L-methionine [cytosol] + H+ [cytosol] + phosphate [cytosol]. Glycyl-L-methionine transport via ABC system, encoded by Bifidobacterium_longum_BG7__.RAST.CDS.558 or Bifidobacterium_longum_BG7__.RAST.CDS.1340 or (Bifidobacterium_longum_BG7__.RAST.CDS.1296 or Bifidobacterium_longum_BG7__.RAST.CDS.577 or Bifidobacterium_longum_BG7__.RAST.CDS.914). MetaNetX MNXR66730.
- ATP [cytosol] + Glycylphenylalanine [extracellular space] + H2O [cytosol] → ADP [cytosol] + Glycylphenylalanine [cytosol] + H+ [cytosol] + phosphate [cytosol]. Glycyl-L-phenylalanine transport via ABC system, encoded by Bifidobacterium_longum_BG7__.RAST.CDS.558 or Bifidobacterium_longum_BG7__.RAST.CDS.1340 or (Bifidobacterium_longum_BG7__.RAST.CDS.914 or Bifidobacterium_longum_BG7__.RAST.CDS.577 or Bifidobacterium_longum_BG7__.RAST.CDS.1296). MetaNetX MNXR29610.
- ATP [cytosol] + Glycylproline [extracellular space] + H2O [cytosol] → ADP [cytosol] + Glycylproline [cytosol] + H+ [cytosol] + phosphate [cytosol]. Glycyl-L-proline transport via ABC system, encoded by Bifidobacterium_longum_BG7__.RAST.CDS.558 or Bifidobacterium_longum_BG7__.RAST.CDS.1340 or (Bifidobacterium_longum_BG7__.RAST.CDS.577 or Bifidobacterium_longum_BG7__.RAST.CDS.1296 or Bifidobacterium_longum_BG7__.RAST.CDS.914). MetaNetX MNXR27780.
- ATP [cytosol] + Glycyl-L-tyrosine [extracellular space] + H2O [cytosol] → ADP [cytosol] + Glycyl-L-tyrosine [cytosol] + H+ [cytosol] + phosphate [cytosol]. Glycyl-L-tyrosine transport via ABC system, encoded by Bifidobacterium_longum_BG7__.RAST.CDS.558 or Bifidobacterium_longum_BG7__.RAST.CDS.1340 or (Bifidobacterium_longum_BG7__.RAST.CDS.914 or Bifidobacterium_longum_BG7__.RAST.CDS.1296 or Bifidobacterium_longum_BG7__.RAST.CDS.577). MetaNetX MNXR29611.
- H2O [extracellular space] ⇌ H2O [cytosol]. H2O Transport via Diffusion, no gene assigned. MetaNetX MNXR98641.
- ATP [cytosol] + H2O [cytosol] + Protoheme [extracellular space] → ADP [cytosol] + H+ [cytosol] + Protoheme [cytosol] + phosphate [cytosol]. Heme transport via ABC system (EC 3.6.3.41), no gene assigned. MetaNetX MNXR76153.
- ATP [cytosol] + H2O [cytosol] + Hg2+ [cytosol] → ADP [cytosol] + H+ [cytosol] + Hg2+ [extracellular space] + phosphate [cytosol]. Mercury (Hg+2) ABC transporter, encoded by Bifidobacterium_longum_BG7__.RAST.CDS.234 or Bifidobacterium_longum_BG7__.RAST.CDS.690. MetaNetX MNXR2956.
- H+ [extracellular space] + L-histidine [extracellular space] ⇌ H+ [cytosol] + L-histidine [cytosol]. L-histidine reversible transport via proton symport, no gene assigned. MetaNetX MNXR2972.